OGLUM01G32660 targets
Oryza glumaepatula, PlantRegMap

Method: promoter scan with the factor's binding motif, no further support

Genes with the motif in their promoter (1821):
EPlOGLuG00000000002, EPlOGLuG00000000030, EPlOGLuG00000000085, EPlOGLuG00000000099, EPlOGLuG00000000134, EPlOGLuG00000000211, EPlOGLuG00000000231, EPlOGLuG00000000378, EPlOGLuG00000000379, EPlOGLuG00000000390, EPlOGLuG00000000427, EPlOGLuG00000000431, EPlOGLuG00000000464, EPlOGLuG00000000514, EPlOGLuG00000000532, EPlOGLuG00000000544, EPlOGLuG00000000590, EPlOGLuG00000000623, EPlOGLuG00000000647, EPlOGLuG00000000692, EPlOGLuG00000000705, EPlOGLuG00000000709, EPlOGLuG00000000717, EPlOGLuG00000000724, EPlOGLuG00000000736,
EPlOGLuG00000000756, EPlOGLuG00000000768, EPlOGLuG00000000770, EPlOGLuG00000000787, EPlOGLuG00000000841, EPlOGLuG00000000845, EPlOGLuG00000000846, EPlOGLuG00000000847, EPlOGLuG00000000903, EPlOGLuG00000000905, EPlOGLuG00000000929, EPlOGLuG00000000936, EPlOGLuG00000000940, EPlOGLuG00000000941, EPlOGLuG00000000948, EPlOGLuG00000000954, EPlOGLuG00000000956, EPlOGLuG00000000958, EPlOGLuG00000000965, EPlOGLuG00000000970, EPlOGLuG00000000974, EPlOGLuG00000000990, EPlOGLuG00000000996, EPlOGLuG00000001005, EPlOGLuG00000001011,
EPlOGLuG00000001029, EPlOGLuG00000001031, EPlOGLuG00000001042, EPlOGLuG00000001047, EPlOGLuG00000001062, EPlOGLuG00000001085, EPlOGLuG00000001109, EPlOGLuG00000001130, EPlOGLuG00000001146, EPlOGLuG00000001148, EPlOGLuG00000001186, EPlOGLuG00000001188, EPlOGLuG00000001195, EPlOGLuG00000001199, EPlOGLuG00000001221, EPlOGLuG00000001231, EPlOGLuG00000001232, EPlOGLuG00000001269, EPlOGLuG00000001279, EPlOGLuG00000001285, EPlOGLuG00000001287, EPlOGLuG00000001313, EPlOGLuG00000001331, EPlOGLuG00000001478, EPlOGLuG00000001616,
EPlOGLuG00000001861, EPlOGLuG00000001870, EPlOGLuG00000001917, EPlOGLuG00000001941, EPlOGLuG00000001964, EPlOGLuG00000002008, EPlOGLuG00000002227, EPlOGLuG00000002286, EPlOGLuG00000002342, EPlOGLuG00000002347, EPlOGLuG00000002348, EPlOGLuG00000002351, EPlOGLuG00000002378, EPlOGLuG00000002396, EPlOGLuG00000002423, EPlOGLuG00000002432, EPlOGLuG00000002436, EPlOGLuG00000002502, EPlOGLuG00000002537, EPlOGLuG00000002559, EPlOGLuG00000002573, EPlOGLuG00000002578, EPlOGLuG00000002653, EPlOGLuG00000002691, EPlOGLuG00000002713,
EPlOGLuG00000002739, EPlOGLuG00000002854, EPlOGLuG00000002885, EPlOGLuG00000002943, EPlOGLuG00000002968, EPlOGLuG00000002969, EPlOGLuG00000003016, EPlOGLuG00000003156, EPlOGLuG00000003191, EPlOGLuG00000003192, EPlOGLuG00000003218, EPlOGLuG00000003306, EPlOGLuG00000003315, EPlOGLuG00000003382, EPlOGLuG00000003428, EPlOGLuG00000003447, EPlOGLuG00000003464, EPlOGLuG00000003556, OGLUM01G00130, OGLUM01G00400, OGLUM01G00510, OGLUM01G00620, OGLUM01G00850, OGLUM01G01330, OGLUM01G01660,
OGLUM01G01670, OGLUM01G01700, OGLUM01G01710, OGLUM01G01720, OGLUM01G01740, OGLUM01G01780, OGLUM01G01980, OGLUM01G02010, OGLUM01G02260, OGLUM01G02660, OGLUM01G03010, OGLUM01G03170, OGLUM01G03810, OGLUM01G04200, OGLUM01G04230, OGLUM01G04470, OGLUM01G04610, OGLUM01G04820, OGLUM01G04870, OGLUM01G04940, OGLUM01G05190, OGLUM01G05540, OGLUM01G05560, OGLUM01G05620, OGLUM01G05750,
OGLUM01G05840, OGLUM01G05910, OGLUM01G06490, OGLUM01G07620, OGLUM01G08110, OGLUM01G08540, OGLUM01G08970, OGLUM01G09220, OGLUM01G09430, OGLUM01G09820, OGLUM01G09870, OGLUM01G09930, OGLUM01G10070, OGLUM01G10170, OGLUM01G10190, OGLUM01G10300, OGLUM01G10530, OGLUM01G10680, OGLUM01G10790, OGLUM01G10900, OGLUM01G10930, OGLUM01G10940, OGLUM01G11330, OGLUM01G12290, OGLUM01G12310,
OGLUM01G13040, OGLUM01G13100, OGLUM01G13250, OGLUM01G13520, OGLUM01G13560, OGLUM01G14410, OGLUM01G14420, OGLUM01G14680, OGLUM01G14760, OGLUM01G15010, OGLUM01G15170, OGLUM01G15230, OGLUM01G15680, OGLUM01G15700, OGLUM01G15810, OGLUM01G15830, OGLUM01G16020, OGLUM01G16040, OGLUM01G16110, OGLUM01G16280, OGLUM01G16420, OGLUM01G16580, OGLUM01G16700, OGLUM01G16870, OGLUM01G17140,
OGLUM01G17250, OGLUM01G17540, OGLUM01G17690, OGLUM01G17700, OGLUM01G17870, OGLUM01G17990, OGLUM01G18100, OGLUM01G18150, OGLUM01G18160, OGLUM01G18230, OGLUM01G18490, OGLUM01G18720, OGLUM01G18800, OGLUM01G19140, OGLUM01G19210, OGLUM01G19260, OGLUM01G19280, OGLUM01G19450, OGLUM01G19570, OGLUM01G19730, OGLUM01G19780, OGLUM01G19790, OGLUM01G20220, OGLUM01G20260, OGLUM01G20440,
OGLUM01G20940, OGLUM01G21040, OGLUM01G21150, OGLUM01G21500, OGLUM01G21770, OGLUM01G21850, OGLUM01G21940, OGLUM01G22910, OGLUM01G22960, OGLUM01G23110, OGLUM01G23320, OGLUM01G23500, OGLUM01G23630, OGLUM01G23990, OGLUM01G24030, OGLUM01G24270, OGLUM01G24380, OGLUM01G25170, OGLUM01G25380, OGLUM01G25780, OGLUM01G26060, OGLUM01G26160, OGLUM01G26400, OGLUM01G26720, OGLUM01G27190,
OGLUM01G27320, OGLUM01G27450, OGLUM01G27760, OGLUM01G27820, OGLUM01G28060, OGLUM01G28260, OGLUM01G28590, OGLUM01G28730, OGLUM01G29360, OGLUM01G29810, OGLUM01G30070, OGLUM01G30460, OGLUM01G30500, OGLUM01G30660, OGLUM01G30710, OGLUM01G30720, OGLUM01G31000, OGLUM01G31250, OGLUM01G31700, OGLUM01G31760, OGLUM01G33160, OGLUM01G33430, OGLUM01G33660, OGLUM01G34010, OGLUM01G34020,
OGLUM01G34130, OGLUM01G34390, OGLUM01G34600, OGLUM01G35050, OGLUM01G35260, OGLUM01G35510, OGLUM01G35720, OGLUM01G35960, OGLUM01G36000, OGLUM01G36160, OGLUM01G36250, OGLUM01G36290, OGLUM01G36690, OGLUM01G36710, OGLUM01G36860, OGLUM01G36950, OGLUM01G37170, OGLUM01G37330, OGLUM01G37520, OGLUM01G37690, OGLUM01G37890, OGLUM01G38240, OGLUM01G38340, OGLUM01G38420, OGLUM01G38750,
OGLUM01G39040, OGLUM01G39060, OGLUM01G39100, OGLUM01G39170, OGLUM01G39310, OGLUM01G39850, OGLUM01G39860, OGLUM01G40000, OGLUM01G40100, OGLUM01G40830, OGLUM01G40840, OGLUM01G40860, OGLUM01G40880, OGLUM01G40890, OGLUM01G41150, OGLUM01G41310, OGLUM01G41390, OGLUM01G41650, OGLUM01G41800, OGLUM01G42280, OGLUM01G42310, OGLUM01G42440, OGLUM01G42450, OGLUM01G42590, OGLUM01G43150,
OGLUM01G43160, OGLUM01G43380, OGLUM01G44080, OGLUM01G44140, OGLUM01G45740, OGLUM01G45870, OGLUM01G45970, OGLUM01G46170, OGLUM01G46240, OGLUM01G46640, OGLUM01G46870, OGLUM01G47560, OGLUM01G47650, OGLUM01G48040, OGLUM01G48050, OGLUM01G48090, OGLUM01G48260, OGLUM01G48340, OGLUM01G48640, OGLUM01G49150, OGLUM01G49230, OGLUM01G49560, OGLUM01G49780, OGLUM01G49790, OGLUM01G49920,
OGLUM01G50230, OGLUM02G00100, OGLUM02G00110, OGLUM02G00210, OGLUM02G00270, OGLUM02G00310, OGLUM02G00510, OGLUM02G00620, OGLUM02G00680, OGLUM02G00690, OGLUM02G00740, OGLUM02G00760, OGLUM02G01030, OGLUM02G01370, OGLUM02G01390, OGLUM02G01720, OGLUM02G01740, OGLUM02G01910, OGLUM02G02070, OGLUM02G02100, OGLUM02G02140, OGLUM02G02260, OGLUM02G02630, OGLUM02G02640, OGLUM02G02750,
OGLUM02G03070, OGLUM02G03410, OGLUM02G03520, OGLUM02G03690, OGLUM02G03700, OGLUM02G03710, OGLUM02G03800, OGLUM02G03820, OGLUM02G04190, OGLUM02G04600, OGLUM02G04610, OGLUM02G04880, OGLUM02G04890, OGLUM02G04920, OGLUM02G05380, OGLUM02G05970, OGLUM02G05990, OGLUM02G06260, OGLUM02G06610, OGLUM02G06820, OGLUM02G07130, OGLUM02G07350, OGLUM02G07430, OGLUM02G07600, OGLUM02G07900,
OGLUM02G07920, OGLUM02G08030, OGLUM02G08130, OGLUM02G08400, OGLUM02G08660, OGLUM02G08680, OGLUM02G08870, OGLUM02G08900, OGLUM02G08960, OGLUM02G09150, OGLUM02G09750, OGLUM02G09980, OGLUM02G10000, OGLUM02G10050, OGLUM02G10190, OGLUM02G10470, OGLUM02G10610, OGLUM02G10770, OGLUM02G11060, OGLUM02G11130, OGLUM02G11530, OGLUM02G11630, OGLUM02G11640, OGLUM02G11660, OGLUM02G12090,
OGLUM02G12180, OGLUM02G12320, OGLUM02G12430, OGLUM02G12460, OGLUM02G12690, OGLUM02G12850, OGLUM02G13100, OGLUM02G13190, OGLUM02G13210, OGLUM02G13220, OGLUM02G13580, OGLUM02G13610, OGLUM02G13660, OGLUM02G13730, OGLUM02G13740, OGLUM02G14070, OGLUM02G14090, OGLUM02G15470, OGLUM02G15570, OGLUM02G15830, OGLUM02G16470, OGLUM02G17710, OGLUM02G17920, OGLUM02G17990, OGLUM02G18000,
OGLUM02G18240, OGLUM02G18700, OGLUM02G18770, OGLUM02G19170, OGLUM02G19260, OGLUM02G19280, OGLUM02G19520, OGLUM02G19710, OGLUM02G19880, OGLUM02G20040, OGLUM02G20200, OGLUM02G20740, OGLUM02G20790, OGLUM02G20990, OGLUM02G21110, OGLUM02G21160, OGLUM02G21290, OGLUM02G21360, OGLUM02G21430, OGLUM02G21540, OGLUM02G21640, OGLUM02G21780, OGLUM02G22080, OGLUM02G22180, OGLUM02G22200,
OGLUM02G22350, OGLUM02G22370, OGLUM02G22420, OGLUM02G22510, OGLUM02G22520, OGLUM02G22560, OGLUM02G23020, OGLUM02G23740, OGLUM02G23880, OGLUM02G24430, OGLUM02G24760, OGLUM02G24830, OGLUM02G25010, OGLUM02G25490, OGLUM02G25870, OGLUM02G26210, OGLUM02G26570, OGLUM02G27440, OGLUM02G27580, OGLUM02G27630, OGLUM02G28640, OGLUM02G28890, OGLUM02G28930, OGLUM02G29290, OGLUM02G29490,
OGLUM02G29770, OGLUM02G29990, OGLUM02G30230, OGLUM02G30320, OGLUM02G30440, OGLUM02G30810, OGLUM02G30920, OGLUM02G31260, OGLUM02G31380, OGLUM02G32060, OGLUM02G32250, OGLUM02G32310, OGLUM02G32450, OGLUM02G32490, OGLUM02G32980, OGLUM02G33030, OGLUM02G33460, OGLUM02G33810, OGLUM02G33990, OGLUM02G34160, OGLUM02G34290, OGLUM02G34680, OGLUM02G34940, OGLUM02G35430, OGLUM02G35440,
OGLUM02G35720, OGLUM02G36080, OGLUM02G36270, OGLUM02G36490, OGLUM02G36590, OGLUM02G36600, OGLUM02G36710, OGLUM02G36750, OGLUM02G37120, OGLUM02G37260, OGLUM02G37610, OGLUM02G37810, OGLUM02G38620, OGLUM02G38630, OGLUM02G38940, OGLUM02G39450, OGLUM02G39510, OGLUM02G39550, OGLUM03G00230, OGLUM03G00310, OGLUM03G00570, OGLUM03G00920, OGLUM03G00980, OGLUM03G01840, OGLUM03G02130,
OGLUM03G02380, OGLUM03G02740, OGLUM03G03080, OGLUM03G03100, OGLUM03G03110, OGLUM03G03170, OGLUM03G03200, OGLUM03G03640, OGLUM03G03840, OGLUM03G04440, OGLUM03G06010, OGLUM03G06830, OGLUM03G07000, OGLUM03G07560, OGLUM03G07570, OGLUM03G08010, OGLUM03G08080, OGLUM03G08360, OGLUM03G09630, OGLUM03G09910, OGLUM03G10290, OGLUM03G10350, OGLUM03G10440, OGLUM03G10490, OGLUM03G10570,
OGLUM03G11230, OGLUM03G11420, OGLUM03G11800, OGLUM03G11930, OGLUM03G12490, OGLUM03G12540, OGLUM03G12560, OGLUM03G12570, OGLUM03G12580, OGLUM03G13290, OGLUM03G13810, OGLUM03G13840, OGLUM03G13930, OGLUM03G14200, OGLUM03G14500, OGLUM03G14740, OGLUM03G15100, OGLUM03G15440, OGLUM03G15450, OGLUM03G15490, OGLUM03G15860, OGLUM03G16330, OGLUM03G16700, OGLUM03G17040, OGLUM03G17090,
OGLUM03G17200, OGLUM03G17660, OGLUM03G17670, OGLUM03G17970, OGLUM03G18280, OGLUM03G18630, OGLUM03G18740, OGLUM03G18790, OGLUM03G18810, OGLUM03G18960, OGLUM03G19300, OGLUM03G19330, OGLUM03G19340, OGLUM03G19420, OGLUM03G19500, OGLUM03G19550, OGLUM03G19790, OGLUM03G20190, OGLUM03G20200, OGLUM03G20300, OGLUM03G20500, OGLUM03G20780, OGLUM03G20900, OGLUM03G20950, OGLUM03G20980,
OGLUM03G21210, OGLUM03G21310, OGLUM03G21360, OGLUM03G21460, OGLUM03G21610, OGLUM03G22610, OGLUM03G22690, OGLUM03G22810, OGLUM03G22830, OGLUM03G23340, OGLUM03G23420, OGLUM03G23740, OGLUM03G23930, OGLUM03G23940, OGLUM03G24040, OGLUM03G24080, OGLUM03G24340, OGLUM03G24370, OGLUM03G24410, OGLUM03G24460, OGLUM03G24530, OGLUM03G24790, OGLUM03G24850, OGLUM03G25030, OGLUM03G25260,
OGLUM03G25620, OGLUM03G25990, OGLUM03G26160, OGLUM03G26200, OGLUM03G26370, OGLUM03G26400, OGLUM03G26430, OGLUM03G26500, OGLUM03G26630, OGLUM03G26730, OGLUM03G26780, OGLUM03G26800, OGLUM03G26900, OGLUM03G27270, OGLUM03G27380, OGLUM03G27480, OGLUM03G27870, OGLUM03G27980, OGLUM03G28020, OGLUM03G28570, OGLUM03G28630, OGLUM03G28640, OGLUM03G28910, OGLUM03G29520, OGLUM03G29810,
OGLUM03G29870, OGLUM03G30030, OGLUM03G30260, OGLUM03G30340, OGLUM03G30640, OGLUM03G30970, OGLUM03G31030, OGLUM03G31140, OGLUM03G31150, OGLUM03G32190, OGLUM03G32440, OGLUM03G32740, OGLUM03G32750, OGLUM03G32780, OGLUM03G32940, OGLUM03G32950, OGLUM03G34000, OGLUM03G34060, OGLUM03G34070, OGLUM03G34490, OGLUM03G34700, OGLUM03G34910, OGLUM03G35790, OGLUM03G36450, OGLUM03G36670,
OGLUM03G36800, OGLUM03G36840, OGLUM03G36850, OGLUM03G37140, OGLUM03G37780, OGLUM03G37990, OGLUM03G38030, OGLUM03G38240, OGLUM03G38350, OGLUM03G38970, OGLUM03G39050, OGLUM03G39060, OGLUM03G39200, OGLUM03G40020, OGLUM03G40220, OGLUM03G40280, OGLUM03G40410, OGLUM03G40600, OGLUM03G40630, OGLUM03G41290, OGLUM03G41320, OGLUM03G41380, OGLUM03G41530, OGLUM03G41560, OGLUM03G41760,
OGLUM03G41770, OGLUM04G00320, OGLUM04G00420, OGLUM04G00730, OGLUM04G01070, OGLUM04G01100, OGLUM04G01170, OGLUM04G01350, OGLUM04G01550, OGLUM04G01590, OGLUM04G02040, OGLUM04G02110, OGLUM04G02130, OGLUM04G02230, OGLUM04G02410, OGLUM04G02700, OGLUM04G02720, OGLUM04G03220, OGLUM04G03870, OGLUM04G04050, OGLUM04G04130, OGLUM04G04380, OGLUM04G04660, OGLUM04G05080, OGLUM04G05130,
OGLUM04G05500, OGLUM04G05670, OGLUM04G05880, OGLUM04G05930, OGLUM04G06000, OGLUM04G06080, OGLUM04G06160, OGLUM04G06230, OGLUM04G06440, OGLUM04G07260, OGLUM04G07650, OGLUM04G07910, OGLUM04G08330, OGLUM04G08520, OGLUM04G08530, OGLUM04G09030, OGLUM04G09170, OGLUM04G09690, OGLUM04G09780, OGLUM04G09880, OGLUM04G10170, OGLUM04G10880, OGLUM04G10960, OGLUM04G10990, OGLUM04G11040,
OGLUM04G11460, OGLUM04G11760, OGLUM04G11900, OGLUM04G12590, OGLUM04G12670, OGLUM04G12770, OGLUM04G12910, OGLUM04G12990, OGLUM04G13120, OGLUM04G13130, OGLUM04G13190, OGLUM04G13280, OGLUM04G13310, OGLUM04G13360, OGLUM04G13440, OGLUM04G13510, OGLUM04G13650, OGLUM04G13750, OGLUM04G14290, OGLUM04G14300, OGLUM04G14340, OGLUM04G14910, OGLUM04G15080, OGLUM04G15190, OGLUM04G15360,
OGLUM04G15480, OGLUM04G16070, OGLUM04G16340, OGLUM04G16690, OGLUM04G16730, OGLUM04G17260, OGLUM04G17300, OGLUM04G17530, OGLUM04G17920, OGLUM04G17980, OGLUM04G18190, OGLUM04G18620, OGLUM04G18710, OGLUM04G18850, OGLUM04G19180, OGLUM04G19280, OGLUM04G19370, OGLUM04G19380, OGLUM04G19490, OGLUM04G19580, OGLUM04G19620, OGLUM04G19900, OGLUM04G19940, OGLUM04G20060, OGLUM04G20500,
OGLUM04G20610, OGLUM04G20910, OGLUM04G20930, OGLUM04G21360, OGLUM04G21820, OGLUM04G22220, OGLUM04G22450, OGLUM04G22470, OGLUM04G22600, OGLUM04G22680, OGLUM04G22800, OGLUM04G23860, OGLUM04G24130, OGLUM04G24590, OGLUM04G24660, OGLUM04G24820, OGLUM04G25320, OGLUM04G25340, OGLUM04G26010, OGLUM04G26240, OGLUM04G26290, OGLUM04G26820, OGLUM04G26920, OGLUM04G27160, OGLUM04G27220,
OGLUM04G27300, OGLUM04G27470, OGLUM04G27680, OGLUM04G27710, OGLUM04G28310, OGLUM04G28600, OGLUM04G28630, OGLUM04G28770, OGLUM04G28780, OGLUM04G29610, OGLUM04G29830, OGLUM04G29970, OGLUM04G30090, OGLUM04G30630, OGLUM04G30710, OGLUM05G00180, OGLUM05G00360, OGLUM05G00390, OGLUM05G00460, OGLUM05G00650, OGLUM05G00670, OGLUM05G01050, OGLUM05G01100, OGLUM05G01320, OGLUM05G01640,
OGLUM05G01760, OGLUM05G01910, OGLUM05G02020, OGLUM05G02110, OGLUM05G02200, OGLUM05G02210, OGLUM05G02240, OGLUM05G02340, OGLUM05G02560, OGLUM05G02620, OGLUM05G02880, OGLUM05G02910, OGLUM05G03090, OGLUM05G03320, OGLUM05G03880, OGLUM05G03990, OGLUM05G04100, OGLUM05G04290, OGLUM05G04330, OGLUM05G04580, OGLUM05G05260, OGLUM05G05290, OGLUM05G05480, OGLUM05G05540, OGLUM05G05810,
OGLUM05G06010, OGLUM05G06090, OGLUM05G06660, OGLUM05G06740, OGLUM05G06830, OGLUM05G06850, OGLUM05G06950, OGLUM05G07430, OGLUM05G07670, OGLUM05G07770, OGLUM05G08280, OGLUM05G08860, OGLUM05G08990, OGLUM05G09020, OGLUM05G09070, OGLUM05G09170, OGLUM05G09240, OGLUM05G09250, OGLUM05G09450, OGLUM05G09850, OGLUM05G09970, OGLUM05G10110, OGLUM05G10650, OGLUM05G10700, OGLUM05G10810,
OGLUM05G10940, OGLUM05G10960, OGLUM05G11250, OGLUM05G11350, OGLUM05G11790, OGLUM05G11920, OGLUM05G12340, OGLUM05G12730, OGLUM05G13180, OGLUM05G13420, OGLUM05G13500, OGLUM05G13710, OGLUM05G13880, OGLUM05G14000, OGLUM05G14210, OGLUM05G14350, OGLUM05G14880, OGLUM05G14940, OGLUM05G15250, OGLUM05G15260, OGLUM05G15520, OGLUM05G16060, OGLUM05G16090, OGLUM05G16330, OGLUM05G16370,
OGLUM05G16470, OGLUM05G16490, OGLUM05G16580, OGLUM05G16760, OGLUM05G17440, OGLUM05G17990, OGLUM05G18210, OGLUM05G18730, OGLUM05G19080, OGLUM05G19100, OGLUM05G19620, OGLUM05G20080, OGLUM05G20260, OGLUM05G20330, OGLUM05G21140, OGLUM05G21390, OGLUM05G21410, OGLUM05G21430, OGLUM05G21480, OGLUM05G21490, OGLUM05G21500, OGLUM05G21960, OGLUM05G22060, OGLUM05G22240, OGLUM05G22860,
OGLUM05G22970, OGLUM05G23790, OGLUM05G23930, OGLUM05G25060, OGLUM05G25080, OGLUM05G25390, OGLUM05G25440, OGLUM05G25760, OGLUM05G25860, OGLUM05G25900, OGLUM05G26060, OGLUM05G26100, OGLUM05G26320, OGLUM05G26340, OGLUM05G26640, OGLUM05G26870, OGLUM05G27110, OGLUM05G27290, OGLUM05G27400, OGLUM05G27470, OGLUM05G27890, OGLUM05G27930, OGLUM05G28110, OGLUM05G28200, OGLUM05G28320,
OGLUM05G28440, OGLUM05G28680, OGLUM05G29090, OGLUM05G29310, OGLUM06G00210, OGLUM06G00250, OGLUM06G00260, OGLUM06G00470, OGLUM06G00530, OGLUM06G00580, OGLUM06G00740, OGLUM06G00900, OGLUM06G01030, OGLUM06G01370, OGLUM06G01450, OGLUM06G01570, OGLUM06G02590, OGLUM06G02630, OGLUM06G02690, OGLUM06G02960, OGLUM06G03020, OGLUM06G03430, OGLUM06G03810, OGLUM06G03930, OGLUM06G04020,
OGLUM06G04030, OGLUM06G04300, OGLUM06G04430, OGLUM06G04630, OGLUM06G04720, OGLUM06G05360, OGLUM06G05900, OGLUM06G06290, OGLUM06G06520, OGLUM06G06540, OGLUM06G06910, OGLUM06G07480, OGLUM06G07880, OGLUM06G08190, OGLUM06G08280, OGLUM06G08530, OGLUM06G08550, OGLUM06G08660, OGLUM06G08740, OGLUM06G09560, OGLUM06G09740, OGLUM06G10010, OGLUM06G10070, OGLUM06G10150, OGLUM06G10970,
OGLUM06G11490, OGLUM06G11620, OGLUM06G12440, OGLUM06G12590, OGLUM06G12990, OGLUM06G13230, OGLUM06G13270, OGLUM06G13460, OGLUM06G13470, OGLUM06G14060, OGLUM06G14530, OGLUM06G14580, OGLUM06G14680, OGLUM06G15380, OGLUM06G15620, OGLUM06G16040, OGLUM06G16090, OGLUM06G16200, OGLUM06G16240, OGLUM06G16260, OGLUM06G16540, OGLUM06G16950, OGLUM06G17030, OGLUM06G17050, OGLUM06G17190,
OGLUM06G17620, OGLUM06G17660, OGLUM06G17990, OGLUM06G18000, OGLUM06G18040, OGLUM06G18230, OGLUM06G18490, OGLUM06G18570, OGLUM06G18620, OGLUM06G19100, OGLUM06G19200, OGLUM06G19470, OGLUM06G19580, OGLUM06G19700, OGLUM06G20650, OGLUM06G21020, OGLUM06G21060, OGLUM06G21100, OGLUM06G21510, OGLUM06G21850, OGLUM06G22000, OGLUM06G22330, OGLUM06G22630, OGLUM06G22850, OGLUM06G22860,
OGLUM06G23210, OGLUM06G23520, OGLUM06G23620, OGLUM06G24020, OGLUM06G24210, OGLUM06G24370, OGLUM06G24380, OGLUM06G24710, OGLUM06G25220, OGLUM06G25600, OGLUM06G26040, OGLUM06G26180, OGLUM06G26320, OGLUM06G26690, OGLUM06G26950, OGLUM06G26960, OGLUM06G27210, OGLUM06G27490, OGLUM06G27780, OGLUM06G27840, OGLUM06G27930, OGLUM06G28000, OGLUM06G28100, OGLUM06G28220, OGLUM06G28250,
OGLUM06G28450, OGLUM06G28770, OGLUM06G28910, OGLUM06G29160, OGLUM06G29310, OGLUM06G29340, OGLUM06G29440, OGLUM06G29470, OGLUM06G29730, OGLUM07G00090, OGLUM07G00330, OGLUM07G00390, OGLUM07G00530, OGLUM07G00540, OGLUM07G01380, OGLUM07G01550, OGLUM07G01590, OGLUM07G01630, OGLUM07G01690, OGLUM07G02070, OGLUM07G02200, OGLUM07G02330, OGLUM07G02620, OGLUM07G02810, OGLUM07G02900,
OGLUM07G03110, OGLUM07G03910, OGLUM07G03920, OGLUM07G04160, OGLUM07G04370, OGLUM07G04590, OGLUM07G04730, OGLUM07G04910, OGLUM07G05000, OGLUM07G05280, OGLUM07G05290, OGLUM07G05320, OGLUM07G05530, OGLUM07G06180, OGLUM07G06270, OGLUM07G06280, OGLUM07G07180, OGLUM07G07630, OGLUM07G07650, OGLUM07G07830, OGLUM07G08260, OGLUM07G08390, OGLUM07G08570, OGLUM07G08740, OGLUM07G08890,
OGLUM07G08900, OGLUM07G08910, OGLUM07G09010, OGLUM07G09640, OGLUM07G09910, OGLUM07G10090, OGLUM07G10100, OGLUM07G10220, OGLUM07G10290, OGLUM07G10430, OGLUM07G10540, OGLUM07G10550, OGLUM07G10790, OGLUM07G11050, OGLUM07G11240, OGLUM07G11720, OGLUM07G11910, OGLUM07G11940, OGLUM07G12470, OGLUM07G12510, OGLUM07G12820, OGLUM07G13050, OGLUM07G13220, OGLUM07G13550, OGLUM07G13560,
OGLUM07G13770, OGLUM07G13790, OGLUM07G14060, OGLUM07G14120, OGLUM07G14360, OGLUM07G14400, OGLUM07G14620, OGLUM07G14980, OGLUM07G15000, OGLUM07G15060, OGLUM07G15220, OGLUM07G15380, OGLUM07G15840, OGLUM07G16330, OGLUM07G16430, OGLUM07G16440, OGLUM07G16540, OGLUM07G16580, OGLUM07G16950, OGLUM07G17090, OGLUM07G17240, OGLUM07G17260, OGLUM07G17410, OGLUM07G17920, OGLUM07G18000,
OGLUM07G18310, OGLUM07G18780, OGLUM07G18800, OGLUM07G18890, OGLUM07G19390, OGLUM07G19800, OGLUM07G20780, OGLUM07G20940, OGLUM07G20990, OGLUM07G21100, OGLUM07G21540, OGLUM07G21750, OGLUM07G22180, OGLUM07G22330, OGLUM07G22420, OGLUM07G23080, OGLUM07G23460, OGLUM07G23580, OGLUM07G23640, OGLUM07G23780, OGLUM07G23800, OGLUM07G23940, OGLUM07G24080, OGLUM07G24160, OGLUM07G24180,
OGLUM07G24210, OGLUM07G24220, OGLUM07G24240, OGLUM07G24270, OGLUM07G24320, OGLUM07G24540, OGLUM07G25310, OGLUM07G25910, OGLUM07G25920, OGLUM07G26060, OGLUM07G26520, OGLUM07G26680, OGLUM07G26700, OGLUM07G26940, OGLUM07G27300, OGLUM08G00150, OGLUM08G00180, OGLUM08G00460, OGLUM08G00510, OGLUM08G00650, OGLUM08G01050, OGLUM08G01240, OGLUM08G01280, OGLUM08G01500, OGLUM08G01550,
OGLUM08G01800, OGLUM08G01840, OGLUM08G02060, OGLUM08G02110, OGLUM08G02130, OGLUM08G02290, OGLUM08G02530, OGLUM08G02640, OGLUM08G03000, OGLUM08G03220, OGLUM08G03350, OGLUM08G03470, OGLUM08G03560, OGLUM08G04230, OGLUM08G04250, OGLUM08G04300, OGLUM08G04370, OGLUM08G04660, OGLUM08G04690, OGLUM08G05130, OGLUM08G05890, OGLUM08G05910, OGLUM08G06280, OGLUM08G06370, OGLUM08G06420,
OGLUM08G06460, OGLUM08G06560, OGLUM08G06840, OGLUM08G07040, OGLUM08G07160, OGLUM08G07170, OGLUM08G07180, OGLUM08G07290, OGLUM08G07670, OGLUM08G07830, OGLUM08G08330, OGLUM08G08540, OGLUM08G08780, OGLUM08G08810, OGLUM08G08870, OGLUM08G09140, OGLUM08G09360, OGLUM08G09510, OGLUM08G09650, OGLUM08G09720, OGLUM08G09740, OGLUM08G09850, OGLUM08G10200, OGLUM08G10560, OGLUM08G10980,
OGLUM08G11210, OGLUM08G11390, OGLUM08G12910, OGLUM08G12950, OGLUM08G13300, OGLUM08G13620, OGLUM08G14030, OGLUM08G14060, OGLUM08G14150, OGLUM08G14650, OGLUM08G15250, OGLUM08G15640, OGLUM08G15770, OGLUM08G15920, OGLUM08G16000, OGLUM08G16430, OGLUM08G16500, OGLUM08G17400, OGLUM08G17740, OGLUM08G17760, OGLUM08G17990, OGLUM08G18000, OGLUM08G18140, OGLUM08G18180, OGLUM08G18670,
OGLUM08G18770, OGLUM08G19340, OGLUM08G19450, OGLUM08G20260, OGLUM08G20330, OGLUM08G20350, OGLUM08G20830, OGLUM08G21120, OGLUM08G21200, OGLUM08G21280, OGLUM08G21370, OGLUM08G21570, OGLUM08G21810, OGLUM08G21920, OGLUM08G22000, OGLUM08G22010, OGLUM08G22250, OGLUM08G22270, OGLUM08G22340, OGLUM08G22570, OGLUM08G22630, OGLUM08G22710, OGLUM08G23130, OGLUM08G23160, OGLUM08G23800,
OGLUM08G23900, OGLUM08G24250, OGLUM08G24270, OGLUM08G24460, OGLUM08G24800, OGLUM08G25050, OGLUM08G25210, OGLUM08G25520, OGLUM09G00030, OGLUM09G00130, OGLUM09G00220, OGLUM09G00270, OGLUM09G00820, OGLUM09G01000, OGLUM09G01090, OGLUM09G01100, OGLUM09G01160, OGLUM09G02480, OGLUM09G02490, OGLUM09G02600, OGLUM09G03030, OGLUM09G03340, OGLUM09G04000, OGLUM09G04260, OGLUM09G04350,
OGLUM09G04510, OGLUM09G04730, OGLUM09G04840, OGLUM09G05170, OGLUM09G05540, OGLUM09G06200, OGLUM09G06300, OGLUM09G06320, OGLUM09G06450, OGLUM09G06520, OGLUM09G06580, OGLUM09G06980, OGLUM09G07160, OGLUM09G07330, OGLUM09G07480, OGLUM09G07700, OGLUM09G07950, OGLUM09G08350, OGLUM09G08390, OGLUM09G08400, OGLUM09G08410, OGLUM09G08800, OGLUM09G08910, OGLUM09G09240, OGLUM09G09360,
OGLUM09G09420, OGLUM09G09450, OGLUM09G09720, OGLUM09G09730, OGLUM09G10060, OGLUM09G10150, OGLUM09G10310, OGLUM09G10590, OGLUM09G11100, OGLUM09G11230, OGLUM09G11470, OGLUM09G11810, OGLUM09G11850, OGLUM09G11890, OGLUM09G12290, OGLUM09G12460, OGLUM09G12730, OGLUM09G12790, OGLUM09G13010, OGLUM09G13450, OGLUM09G13740, OGLUM09G13750, OGLUM09G14050, OGLUM09G14430, OGLUM09G14550,
OGLUM09G14730, OGLUM09G14920, OGLUM09G15240, OGLUM09G15450, OGLUM09G15580, OGLUM09G15890, OGLUM09G16390, OGLUM09G16690, OGLUM09G16700, OGLUM09G17120, OGLUM09G17180, OGLUM09G17470, OGLUM09G18020, OGLUM09G18180, OGLUM09G18750, OGLUM09G18870, OGLUM09G18900, OGLUM09G19710, OGLUM09G19730, OGLUM09G20010, OGLUM09G20210, OGLUM09G20320, OGLUM09G20370, OGLUM09G20470, OGLUM09G20490,
OGLUM09G20510, OGLUM09G20810, OGLUM09G21050, OGLUM09G21160, OGLUM10G00190, OGLUM10G00830, OGLUM10G01110, OGLUM10G01390, OGLUM10G01470, OGLUM10G01490, OGLUM10G01520, OGLUM10G01750, OGLUM10G02300, OGLUM10G02360, OGLUM10G02450, OGLUM10G02460, OGLUM10G02490, OGLUM10G02710, OGLUM10G02800, OGLUM10G03080, OGLUM10G03200, OGLUM10G03440, OGLUM10G03580, OGLUM10G03990, OGLUM10G04300,
OGLUM10G04670, OGLUM10G04760, OGLUM10G05130, OGLUM10G05150, OGLUM10G05390, OGLUM10G05410, OGLUM10G05570, OGLUM10G06770, OGLUM10G07060, OGLUM10G07130, OGLUM10G07450, OGLUM10G07480, OGLUM10G07920, OGLUM10G08010, OGLUM10G08020, OGLUM10G08030, OGLUM10G08140, OGLUM10G08210, OGLUM10G08840, OGLUM10G08850, OGLUM10G08940, OGLUM10G09180, OGLUM10G09250, OGLUM10G09490, OGLUM10G09510,
OGLUM10G09730, OGLUM10G10020, OGLUM10G10090, OGLUM10G10320, OGLUM10G10430, OGLUM10G10580, OGLUM10G10590, OGLUM10G10760, OGLUM10G11350, OGLUM10G11380, OGLUM10G11540, OGLUM10G11620, OGLUM10G12240, OGLUM10G12510, OGLUM10G12820, OGLUM10G13340, OGLUM10G13590, OGLUM10G13840, OGLUM10G14000, OGLUM10G14090, OGLUM10G14100, OGLUM10G14250, OGLUM10G14310, OGLUM10G14420, OGLUM10G14580,
OGLUM10G14950, OGLUM10G15240, OGLUM10G15400, OGLUM10G15620, OGLUM10G15720, OGLUM10G16320, OGLUM10G16340, OGLUM10G16670, OGLUM10G16940, OGLUM10G17290, OGLUM10G17540, OGLUM10G17570, OGLUM10G17860, OGLUM10G18000, OGLUM10G18010, OGLUM10G18040, OGLUM10G18320, OGLUM10G18360, OGLUM10G18590, OGLUM10G18650, OGLUM10G18920, OGLUM10G19160, OGLUM10G19250, OGLUM10G19620, OGLUM10G19850,
OGLUM10G19960, OGLUM10G19970, OGLUM11G00060, OGLUM11G00160, OGLUM11G00210, OGLUM11G00320, OGLUM11G00340, OGLUM11G00560, OGLUM11G00660, OGLUM11G00850, OGLUM11G01060, OGLUM11G01070, OGLUM11G01140, OGLUM11G01320, OGLUM11G01650, OGLUM11G01830, OGLUM11G01860, OGLUM11G02370, OGLUM11G02600, OGLUM11G02640, OGLUM11G02650, OGLUM11G02850, OGLUM11G02910, OGLUM11G03000, OGLUM11G03080,
OGLUM11G03310, OGLUM11G03480, OGLUM11G03520, OGLUM11G03530, OGLUM11G03570, OGLUM11G03600, OGLUM11G03670, OGLUM11G04020, OGLUM11G04120, OGLUM11G04140, OGLUM11G04300, OGLUM11G05030, OGLUM11G05050, OGLUM11G05380, OGLUM11G05420, OGLUM11G05460, OGLUM11G05520, OGLUM11G05950, OGLUM11G06110, OGLUM11G06450, OGLUM11G06460, OGLUM11G06470, OGLUM11G06550, OGLUM11G07140, OGLUM11G07280,
OGLUM11G07310, OGLUM11G07340, OGLUM11G07390, OGLUM11G07450, OGLUM11G07500, OGLUM11G07650, OGLUM11G07750, OGLUM11G07960, OGLUM11G07980, OGLUM11G08070, OGLUM11G08520, OGLUM11G09090, OGLUM11G09150, OGLUM11G09260, OGLUM11G09340, OGLUM11G09480, OGLUM11G09550, OGLUM11G09680, OGLUM11G09770, OGLUM11G09810, OGLUM11G10070, OGLUM11G10390, OGLUM11G10410, OGLUM11G10470, OGLUM11G11300,
OGLUM11G11310, OGLUM11G11360, OGLUM11G11870, OGLUM11G11950, OGLUM11G12020, OGLUM11G12080, OGLUM11G12090, OGLUM11G12220, OGLUM11G12240, OGLUM11G12460, OGLUM11G13020, OGLUM11G13380, OGLUM11G13400, OGLUM11G13430, OGLUM11G13440, OGLUM11G13860, OGLUM11G13900, OGLUM11G13930, OGLUM11G13990, OGLUM11G14100, OGLUM11G14260, OGLUM11G14520, OGLUM11G14770, OGLUM11G14980, OGLUM11G15290,
OGLUM11G15330, OGLUM11G15340, OGLUM11G15440, OGLUM11G15730, OGLUM11G15740, OGLUM11G16030, OGLUM11G16060, OGLUM11G16080, OGLUM11G16870, OGLUM11G18000, OGLUM11G18220, OGLUM11G18450, OGLUM11G18470, OGLUM11G18550, OGLUM11G19050, OGLUM11G19750, OGLUM11G19910, OGLUM11G20370, OGLUM11G20590, OGLUM11G20660, OGLUM11G20670, OGLUM11G20710, OGLUM11G20770, OGLUM11G20970, OGLUM11G20980,
OGLUM11G20990, OGLUM11G21320, OGLUM11G21600, OGLUM11G21700, OGLUM11G21760, OGLUM11G22010, OGLUM11G22050, OGLUM11G22130, OGLUM11G22220, OGLUM11G22620, OGLUM11G22660, OGLUM11G22680, OGLUM11G22910, OGLUM12G00170, OGLUM12G00290, OGLUM12G00630, OGLUM12G00960, OGLUM12G01040, OGLUM12G01150, OGLUM12G01210, OGLUM12G01290, OGLUM12G01640, OGLUM12G02340, OGLUM12G03050, OGLUM12G03340,
OGLUM12G04080, OGLUM12G04110, OGLUM12G04180, OGLUM12G04510, OGLUM12G04730, OGLUM12G04840, OGLUM12G04880, OGLUM12G04930, OGLUM12G05340, OGLUM12G05470, OGLUM12G05870, OGLUM12G05880, OGLUM12G05890, OGLUM12G05970, OGLUM12G05980, OGLUM12G06090, OGLUM12G06800, OGLUM12G07480, OGLUM12G07690, OGLUM12G07940, OGLUM12G07950, OGLUM12G08000, OGLUM12G08080, OGLUM12G08160, OGLUM12G08440,
OGLUM12G08480, OGLUM12G08490, OGLUM12G09140, OGLUM12G09650, OGLUM12G09920, OGLUM12G09980, OGLUM12G10540, OGLUM12G10600, OGLUM12G10720, OGLUM12G10850, OGLUM12G11260, OGLUM12G11400, OGLUM12G11480, OGLUM12G11750, OGLUM12G11990, OGLUM12G12010, OGLUM12G12600, OGLUM12G12620, OGLUM12G12720, OGLUM12G13020, OGLUM12G13100, OGLUM12G13200, OGLUM12G13440, OGLUM12G13580, OGLUM12G13780,
OGLUM12G13960, OGLUM12G14130, OGLUM12G14160, OGLUM12G14260, OGLUM12G14580, OGLUM12G15020, OGLUM12G15250, OGLUM12G15600, OGLUM12G16050, OGLUM12G16160, OGLUM12G16520, OGLUM12G16600, OGLUM12G16750, OGLUM12G16850, OGLUM12G17090, OGLUM12G17250, OGLUM12G17510, OGLUM12G17650, OGLUM12G17970, OGLUM12G18050, OGLUM12G18300, OGLUM12G18500, OGLUM12G18510, OGLUM12G18580, OGLUM12G18840,
OGLUM12G19090, OGLUM12G19180, OGLUM12G19250, OGLUM12G19530, OGLUM12G20020, OGLUM12G20400, OGLUM12G21020, OGLUM12G21050, OGLUM12G21080, OGLUM12G21150, OGLUM12G21280, OGLUM12G21290, OGLUM12G21300, OGLUM12G21310, OGLUM12G21540, OGLUM12G21570, OGLUM12G21870, OGLUM12G21930, OGLUM12G21990, OGLUM12G22020, OGLUM12G22070
